Dimethylallyl diphosphate biosynthesis in Cellulosimicrobium protaetiae

Class: Isoprenoid biosynthesis. Proteins placed by automatic annotation (unreviewed entries).

Sub-pathway: dimethylallyl diphosphate from (2E)-4-hydroxy-3-methylbutenyl diphosphate
Step 1 of 1: 4-hydroxy-3-methylbut-2-enyl diphosphate reductase (EC 1.17.7.4). Genes: ispH (FIC82_015275, A0A6M5UMF5)
  isopentenyl diphosphate + 2 oxidized [2Fe-2S]-[ferredoxin] + H2O = (2E)-4-hydroxy-3-methylbut-2-enyl diphosphate + 2 reduced [2Fe-2S]-[ferredoxin] + 2 H(+) [RHEA:24488]
  dimethylallyl diphosphate + 2 oxidized [2Fe-2S]-[ferredoxin] + H2O = (2E)-4-hydroxy-3-methylbut-2-enyl diphosphate + 2 reduced [2Fe-2S]-[ferredoxin] + 2 H(+) [RHEA:24825]

Sub-pathway: dimethylallyl diphosphate from isopentenyl diphosphate
Step 1 of 1: isopentenyl-diphosphate Delta-isomerase (EC 5.3.3.2). Genes: idi (FIC82_001900, A0A6M5UAL8)
  isopentenyl diphosphate = dimethylallyl diphosphate [RHEA:23284]
